Organism: Magnolia biondii
Source: MapMan bin assignment (PLAZA 5.0)

Polypeptide (2):
MBI07_g31511_MAGBIO, MBI05_g06545_MAGBIO

MapMan bin: Phytohormone action > signalling peptides > NCRP (non-cysteine-rich-peptide) category > CLE-TDIF-peptide activity
Identifier: 11.10.1.9
Parent bin: Phytohormone action > signalling peptides > NCRP (non-cysteine-rich-peptide) category
Child terms with annotated genes: Phytohormone action > signalling peptides > NCRP (non-cysteine-rich-peptide) category > CLE-TDIF-peptide activity > TDIF-precursor polypeptide (2)
